EMBL GEMs Salinimicrobium catena CGMCC 1 6101: Cofactor and Prosthetic Group Biosynthesis
Organism: Salinimicrobium catena CGMCC 1 6101
108 reactions and 88 genes.
The model file names no subsystems; reactions are grouped by the subsystem or pathway that their identifiers have in BiGG, VMH, KEGG or MetaCyc, so a group may be only a fragment of its pathway.

reaction | equation | compartment | EC | gene rule | PMID
ADCS: 4-amino-4-deoxychorismate synthase | Chorismate + L-Glutamine -> 4-amino-4-deoxychorismate + L-Glutamate | cytosol | 2.6.1.85 | WP_093112558.1 and WP_093113559.1 | -
ADCL: 4-aminobenzoate synthase | 4-amino-4-deoxychorismate -> 4-Aminobenzoate + H+ + Pyruvate | cytosol | 4.1.3.38 | WP_093112411.1 | -
DHPS2: Dihydropteroate synthase | 4-Aminobenzoate + 6-hydroxymethyl-dihydropterin pyrophosphate -> Dihydropteroate + Diphosphate | cytosol | 2.5.1.15 | WP_093113413.1 | -
DHFS: Dihydrofolate synthase | ATP + Dihydropteroate + L-Glutamate -> ADP + 7,8-Dihydrofolate + H+ + Phosphate | cytosol | 6.3.2.17 | WP_093113605.1 | -
DHFR: Dihydrofolate reductase | 7,8-Dihydrofolate + H+ + Nicotinamide adenine dinucleotide phosphate - reduced <-> Nicotinamide adenine dinucleotide phosphate + 5,6,7,8-Tetrahydrofolate | cytosol | 1.5.1.3 | WP_093114152.1 | -
DXPS: 1-deoxy-D-xylulose 5-phosphate synthase | Glyceraldehyde 3-phosphate + H+ + Pyruvate -> CO2 + 1-deoxy-D-xylulose 5-phosphate | cytosol | 2.2.1.7 | WP_093111037.1 | -
PDX5PS: Pyridoxine 5'-phosphate synthase | 1-deoxy-D-xylulose 5-phosphate + Nicotinamide adenine dinucleotide + O-Phospho-4-hydroxy-L-threonine -> CO2 + H+ + 2 H2O + Nicotinamide adenine dinucleotide - reduced + Pyridoxine 5'-phosphate + Phosphate | cytosol | - | WP_093112275.1 or (WP_093110612.1 and WP_093112275.1) | -
PDX5POi: Pyridoxine 5'-phosphate oxidase | O2 + Pyridoxine 5'-phosphate -> Hydrogen peroxide + Pyridoxal 5'-phosphate | cytosol | 1.4.3.5 | WP_093112351.1 | -
ALATA_D2: D-alanine transaminase | D-Alanine + Pyridoxal 5'-phosphate -> Pyridoxamine 5'-phosphate + Pyruvate | cytosol | - | WP_093112455.1 | -
HYPOE: Hypothetical enyme | H2O + Pyridoxamine 5'-phosphate -> Phosphate + Pyridoxamine | cytosol | 3.1.3.74 | - | -
PYAM5PO: Pyridoxamine 5'-phosphate oxidase | H2O + O2 + Pyridoxamine 5'-phosphate -> Hydrogen peroxide + Ammonium + Pyridoxal 5'-phosphate | cytosol | 1.4.3.5 | WP_093112351.1 | -
ALATA_L2: Alanine transaminase | L-Alanine + Pyridoxal 5'-phosphate -> Pyridoxamine 5'-phosphate + Pyruvate | cytosol | - | WP_093112455.1 | -
PYDXPP: Pyridoxal 5-phosphate phosphatase | H2O + Pyridoxal 5'-phosphate -> Phosphate + Pyridoxal | cytosol | 3.1.3.74 | WP_093113642.1 | -
PYDXK: Pyridoxal kinase | ATP + Pyridoxal -> ADP + H+ + Pyridoxal 5'-phosphate | cytosol | 2.7.1.35 | - | -
PDXPP: Pyridoxine 5-phosphate phosphatase | H2O + Pyridoxine 5'-phosphate -> Phosphate + Pyridoxine | cytosol | 3.1.3.74 | - | -
GLUCYS: Gamma-glutamylcysteine synthetase | ATP + L-Cysteine + L-Glutamate -> ADP + Gamma-L-Glutamyl-L-cysteine + H+ + Phosphate | cytosol | 6.3.2.2 | - | -
GTHS: Glutathione synthetase | ATP + Gamma-L-Glutamyl-L-cysteine + Glycine -> ADP + Reduced glutathione + H+ + Phosphate | cytosol | 6.3.2.3 | WP_093112768.1 | -
GTHOr: Glutathione oxidoreductase | Oxidized glutathione + H+ + Nicotinamide adenine dinucleotide phosphate - reduced <-> 2 Reduced glutathione + Nicotinamide adenine dinucleotide phosphate | cytosol | 1.8.1.7 | WP_093112003.1 | -
GLUTRS: Glutamyl-tRNA synthetase | ATP + L-Glutamate + TRNA (Glu) -> AMP + L-Glutamyl-tRNA(Glu) + Diphosphate | cytosol | 6.1.1.24 | WP_093111284.1 | -
GLUTRR: Glutamyl-tRNA reductase | L-Glutamyl-tRNA(Glu) + H+ + Nicotinamide adenine dinucleotide phosphate - reduced -> L-Glutamate 1-semialdehyde + Nicotinamide adenine dinucleotide phosphate + TRNA (Glu) | cytosol | 1.2.1.70 | WP_093111116.1 | -
G1SAT: Glutamate-1-semialdehyde aminotransferase | L-Glutamate 1-semialdehyde <-> 5-Amino-4-oxopentanoate | cytosol | 5.4.3.8 | WP_093110511.1 | -
PPBNGS: Porphobilinogen synthase | 2 5-Amino-4-oxopentanoate -> H+ + 2 H2O + Porphobilinogen | cytosol | 4.2.1.24 | WP_093112251.1 | -
HMBS: Hydroxymethylbilane synthase | H2O + 4 Porphobilinogen -> Hydroxymethylbilane + 4 Ammonium | cytosol | 4.3.1.8 | WP_093111118.1 | -
UPP3S: Uroporphyrinogen-III synthase | Hydroxymethylbilane -> H2O + Uroporphyrinogen III | cytosol | 4.2.1.75 | - | -
UPPDC1: Uroporphyrinogen decarboxylase (uroporphyrinogen III) | 4 H+ + Uroporphyrinogen III -> 4 CO2 + Coproporphyrinogen III | cytosol | 4.1.1.37 | WP_093111124.1 | -
CPPPGO: Coproporphyrinogen oxidase (O2 required) | Coproporphyrinogen III + 2 H+ + O2 -> 2 CO2 + 2 H2O + Protoporphyrinogen IX | cytosol | 1.3.3.3 | WP_093111126.1 or WP_093111965.1 | -
PPPGO: Protoporphyrinogen oxidase (aerobic) | 1.5 O2 + Protoporphyrinogen IX -> 3 H2O + Protoporphyrin | cytosol | 1.3.3.4 | WP_093112247.1 or WP_093112419.1 or WP_093113213.1 | -
FCLT: Ferrochelatase | Fe2+ + Protoporphyrin -> 2 H+ + Protoheme | cytosol | 4.99.1.1 | WP_093111114.1 | -
HEMEOS: Heme O synthase | Farnesyl diphosphate + H2O + Protoheme -> Heme O + Diphosphate | cytosol | 2.5.1.- | WP_093110656.1 | -
CPPPGO2: Oxygen Independent coproporphyrinogen-III oxidase | 2 S-Adenosyl-L-methionine + Coproporphyrinogen III -> 2 CO2 + 2 5'-Deoxyadenosine + 2 L-Methionine + Protoporphyrinogen IX | cytosol | 1.3.99.22 | WP_093110755.1 | -
5DOAN: 5'-deoxyadenosine nuclosidase | 5'-Deoxyadenosine + H2O -> 5'-deoxyribose + Adenine | cytosol | - | - | -
OHPBAT: O-Phospho-4-hydroxy-L-threonine:2-oxoglutarate aminotransferase | L-Glutamate + 2-Oxo-3-hydroxy-4-phosphobutanoate <-> 2-Oxoglutarate + O-Phospho-4-hydroxy-L-threonine | cytosol | 2.6.1.52 | - | -
ASP1DC: Aspartate 1-decarboxylase | L-Aspartate + H+ -> Beta-Alanine + CO2 | cytosol | 4.1.1.15 | WP_093111712.1 or WP_093113705.1 | -
PANTS: Pantothenate synthase | Beta-Alanine + ATP + (R)-Pantoate -> AMP + H+ + (R)-Pantothenate + Diphosphate | cytosol | 6.3.2.1 | WP_093111714.1 | -
PNTK: Pantothenate kinase | ATP + (R)-Pantothenate -> D-4'-Phosphopantothenate + ADP + H+ | cytosol | 2.7.1.33 | WP_093112089.1 or WP_093113012.1 | -
PPNCL2: Phosphopantothenate-cysteine ligase | D-4'-Phosphopantothenate + CTP + L-Cysteine -> N-((R)-4-Phosphopantothenoyl)-L-cysteine + CMP + H+ + Diphosphate | cytosol | 6.3.2.5 | WP_093112431.1 | -
PPCDC: Phosphopantothenoylcysteine decarboxylase | N-((R)-4-Phosphopantothenoyl)-L-cysteine + H+ -> CO2 + Pantetheine 4'-phosphate | cytosol | 4.1.1.36 | WP_093112431.1 | -
PTPATi: Pantetheine-phosphate adenylyltransferase | ATP + H+ + Pantetheine 4'-phosphate -> Dephospho-CoA + Diphosphate | cytosol | 2.7.7.3 | WP_093113547.1 | -
DPCOAK: Dephospho-CoA kinase | ATP + Dephospho-CoA -> ADP + Coenzyme A + H+ | cytosol | 2.7.1.24 | WP_093112437.1 | -
ASPO3: L-aspartate oxidase | L-Aspartate + Ubiquinone-8 -> H+ + Iminoaspartate + Ubiquinol-8 | cytosol | - | WP_093113081.1 | -
QULNS: Quinolinate synthase | Dihydroxyacetone phosphate + Iminoaspartate -> 2 H2O + Phosphate + Quinolinate | cytosol | 2.5.1.72 | WP_093113082.1 | -
NNDPR: Nicotinate-nucleotide diphosphorylase (carboxylating) | 2 H+ + 5-Phospho-alpha-D-ribose 1-diphosphate + Quinolinate -> CO2 + Nicotinate D-ribonucleotide + Diphosphate | cytosol | 2.4.2.19 | WP_093114012.1 | -
ASPO5: L-aspartate oxidase | L-Aspartate + Fumarate -> H+ + Iminoaspartate + Succinate | cytosol | 1.5.99 | WP_093113081.1 | -
ASPO6: L-aspartate oxidase | L-Aspartate + O2 -> H+ + Hydrogen peroxide + Iminoaspartate | cytosol | 1.4.3.16 | WP_093113081.1 | -
BTS2: Biotin synthase (ala-L producing) | L-Cysteine + Dethiobiotin -> L-Alanine + Biotin + 2 H+ | cytosol | - | WP_093111764.1 | -
BTS3r: Biotin synthase | Dethiobiotin + 2 Sulfur <-> Biotin + Hydrogen sulfide | cytosol | 2.8.1.6 | - | -
BTS4: Biotin synthase | S-Adenosyl-L-methionine + Dethiobiotin + Sulfur -> Biotin + 5'-Deoxyadenosine + H+ + L-Methionine | cytosol | 2.8.1.6 | WP_093111764.1 | -
DB4PS: 3,4-Dihydroxy-2-butanone-4-phosphate synthase | D-Ribulose 5-phosphate -> 3,4-dihydroxy-2-butanone 4-phosphate + Formate + H+ | cytosol | 4.1.99.12 | WP_093112533.1 | -
RBFSa: Riboflavin synthase | 4-(1-D-Ribitylamino)-5-aminouracil + 3,4-dihydroxy-2-butanone 4-phosphate -> 6,7-Dimethyl-8-(1-D-ribityl)lumazine + 2 H2O + Phosphate | cytosol | 2.5.1.78 | WP_093112997.1 or (WP_093111432.1 and WP_093112997.1) | -
RBFSb: Riboflavin synthase | 2 6,7-Dimethyl-8-(1-D-ribityl)lumazine -> 4-(1-D-Ribitylamino)-5-aminouracil + Riboflavin | cytosol | 2.5.1.9 | WP_093112997.1 or (WP_093111432.1 and WP_093112997.1) | -
FLVRx: Flavin reductase (NAD) | H+ + Nicotinamide adenine dinucleotide - reduced + Riboflavin -> Nicotinamide adenine dinucleotide + Reduced riboflavin | cytosol | 1.5.1.41 | WP_093112532.1 | -
RBFK: Riboflavin kinase | ATP + Riboflavin -> ADP + FMN + H+ | cytosol | 2.7.1.26 | WP_093111005.1 | -
FMNAT: FMN adenylyltransferase | ATP + FMN + H+ -> Flavin adenine dinucleotide oxidized + Diphosphate | cytosol | 2.7.7.2 | WP_093111005.1 | -
FMNRx: FMN reductase | FMN + H+ + Nicotinamide adenine dinucleotide - reduced -> Reduced FMN + Nicotinamide adenine dinucleotide | cytosol | 1.5.1.42 | WP_093112524.1 | -
E4PD: Erythrose 4-phosphate dehydrogenase | D-Erythrose 4-phosphate + H2O + Nicotinamide adenine dinucleotide <-> 4-Phospho-D-erythronate + 2 H+ + Nicotinamide adenine dinucleotide - reduced | cytosol | 1.2.1.72 | WP_093112582.1 or WP_093114462.1 | -
PERD: Erythronate 4-phosphate (4per) dehydrogenase | 4-Phospho-D-erythronate + Nicotinamide adenine dinucleotide <-> H+ + Nicotinamide adenine dinucleotide - reduced + 2-Oxo-3-hydroxy-4-phosphobutanoate | cytosol | 1.1.1.290 | WP_093110989.1 | -
GDPDPK: GDP diphosphokinase | ATP + GDP -> AMP + H+ + Guanosine 3',5'-bis(diphosphate) | cytosol | 2.7.6.5 | WP_093113263.1 | -
PPGPPDP: Guanosine-3',5'-bis(diphosphate) 3'-diphosphatase | H2O + Guanosine 3',5'-bis(diphosphate) -> GDP + Diphosphate | cytosol | 3.1.7.2 | WP_093113263.1 or WP_093114221.1 | -
GTHRDHpp: Glutathione hydralase (periplasmic) | Reduced glutathione + H2O -> Cys-Gly + L-Glutamate | periplasm | 3.4.19, 3.4.19.13 | WP_093112620.1 | -
GTPCI: GTP cyclohydrolase I | GTP + H2O -> 2-Amino-4-hydroxy-6-(erythro-1,2,3-trihydroxypropyl)dihydropteridine triphosphate + Formate + H+ | cytosol | 3.5.4.16 | WP_093113425.1 | -
DNTPPA: Dihydroneopterin triphosphate pyrophosphatase | 2-Amino-4-hydroxy-6-(erythro-1,2,3-trihydroxypropyl)dihydropteridine triphosphate + H2O -> Dihydroneopterin monophosphate + H+ + Diphosphate | cytosol | 3.6.1.67 | WP_093110717.1 or WP_093113295.1 or WP_093114263.1 | -
DNMPPA: Dihydroneopterin monophosphate dephosphorylase | Dihydroneopterin monophosphate + H2O -> Dihydroneopterin + Phosphate | cytosol | 3.6.1.- | WP_093110717.1 or WP_093114263.1 | -
DHNPA2r: Dihydroneopterin aldolase reversible | Dihydroneopterin <-> 6-hydroxymethyl dihydropterin + Glycolaldehyde | cytosol | 4.1.2.25 | WP_093112460.1 | -
HPPK2: 6-hydroxymethyl-dihydropterin pyrophosphokinase | 6-hydroxymethyl dihydropterin + ATP -> 6-hydroxymethyl-dihydropterin pyrophosphate + AMP + H+ | cytosol | 2.7.6.3 | - | -
GTPCII2: GTP cyclohydrolase II (25drapp) | GTP + 3 H2O -> 2,5-Diamino-6-(ribosylamino)-4-(3H)-pyrimidinone 5'-phosphate + Formate + 2 H+ + Diphosphate | cytosol | 3.5.4.25 | WP_093112533.1 | -
DHPPDA2: Diaminohydroxyphosphoribosylaminopryrimidine deaminase (25drapp) | 2,5-Diamino-6-(ribosylamino)-4-(3H)-pyrimidinone 5'-phosphate + H+ + H2O -> 5-Amino-6-(5'-phosphoribosylamino)uracil + Ammonium | cytosol | 3.5.4.26 | WP_093112929.1 | -
APRAUR: 5-amino-6-(5-phosphoribosylamino)uracil reductase | 5-Amino-6-(5'-phosphoribosylamino)uracil + H+ + Nicotinamide adenine dinucleotide phosphate - reduced -> 5-Amino-6-(5'-phosphoribitylamino)uracil + Nicotinamide adenine dinucleotide phosphate | cytosol | 1.1.1.193 | WP_093112929.1 | -
PMDPHT: Pyrimidine phosphatase | 5-Amino-6-(5'-phosphoribitylamino)uracil + H2O -> 4-(1-D-Ribitylamino)-5-aminouracil + Phosphate | cytosol | 3.1.3.- | - | -
GTPDPK: GTP diphosphokinase | ATP + GTP -> AMP + Guanosine 3'-diphosphate 5'-triphosphate + H+ | cytosol | 2.7.6.5 | WP_093113263.1 | -
GDPTPDP: Guanosine 3'-diphosphate 5'-triphosphate 3'-diphosphatase | Guanosine 3'-diphosphate 5'-triphosphate + H2O -> GTP + Diphosphate | cytosol | 3.1.7.2 | WP_093113263.1 or WP_093114221.1 | -
ICHORS: Isochorismate synthase | Chorismate <-> Isochorismate | cytosol | 5.4.4.2 | WP_093112605.1 | -
IPDDI: Isopentenyl-diphosphate D-isomerase | Isopentenyl diphosphate <-> Dimethylallyl diphosphate | cytosol | 5.3.3.2 | WP_093113637.1 | -
DMATT: Dimethylallyltranstransferase | Dimethylallyl diphosphate + Isopentenyl diphosphate -> Geranyl diphosphate + Diphosphate | cytosol | 2.5.1.1 | WP_093110861.1 or WP_093113870.1 | -
GRTT: Geranyltranstransferase | Geranyl diphosphate + Isopentenyl diphosphate -> Farnesyl diphosphate + Diphosphate | cytosol | 2.5.1.10 | WP_093110861.1 or WP_093113870.1 | -
OCTDPS: Octaprenyl pyrophosphate synthase | Farnesyl diphosphate + 5 Isopentenyl diphosphate -> All-trans-Octaprenyl diphosphate + 5 Diphosphate | cytosol | 2.5.1.90 | WP_093113870.1 | -
DHNAOT: 1,4-dihydroxy-2-naphthoate octaprenyltransferase | 1,4-Dihydroxy-2-naphthoate + All-trans-Octaprenyl diphosphate -> 2-Demethylmenaquinone 8 + CO2 + H+ + Diphosphate | cytosol | - | WP_093112482.1 | -
AMMQT8_2: S-adenosylmethione:2-demethylmenaquinone methyltransferase | 2-Demethylmenaquinone 8 + S-Adenosyl-L-methionine -> S-Adenosyl-L-homocysteine + H+ + Menaquinone 8 | cytosol | - | WP_093113148.1 | -
ASPO4: L-aspartate oxidase | L-Aspartate + Menaquinone 8 -> H+ + Iminoaspartate + Menaquinol 8 | cytosol | - | WP_093113081.1 | -
DHNAOT4: 1,4-dihydroxy-2-naphthoate octaprenyltransferase | 1,4-Dihydroxy-2-naphthoate + H+ + All-trans-Octaprenyl diphosphate -> 2-Demethylmenaquinol 8 + CO2 + Diphosphate | cytosol | 2.5.1.74 | WP_093112482.1 | -
AMMQLT8: S-adenosylmethione:2-demthylmenaquinole methyltransferase (menaquinone 8) | 2-Demethylmenaquinol 8 + S-Adenosyl-L-methionine -> S-Adenosyl-L-homocysteine + H+ + Menaquinol 8 | cytosol | 2.1.1.163 | WP_093113148.1 or WP_093113801.1 or WP_093114398.1 | -
UDCPDPS: Undecaprenyl diphosphate synthase | Farnesyl diphosphate + 8 Isopentenyl diphosphate -> 8 Diphosphate + Undecaprenyl diphosphate | cytosol | 2.5.1, 2.5.1.31, 2.5.1. | WP_093110618.1 | -
LIPOCT: Lipoyl(octanoyl) transferase | H+ + Octanoyl-ACP (n-C8:0ACP) -> Acyl carrier protein + Octanoate (protein bound) | cytosol | - | WP_093112165.1 | -
LIPOS: Lipoate synthase | [4Fe-4S] iron-sulfur cluster + 2 S-Adenosyl-L-methionine + H+ + Nicotinamide adenine dinucleotide + Octanoate (protein bound) -> [2Fe-2S] iron-sulfur cluster + 2 5'-Deoxyadenosine + 2 Fe2+ + Lipoate (protein bound) + 2 L-Methionine + Nicotinamide adenine dinucleotide - reduced | cytosol | - | WP_093114458.1 | -
BTS5: Biotin synthase | [2Fe-2S] iron-sulfur cluster + S-Adenosyl-L-methionine + Dethiobiotin -> [2Fe-1S] desulfurated iron-sulfur cluster + Biotin + 5'-Deoxyadenosine + H+ + L-Methionine | cytosol | - | WP_093111764.1 | -
I2FE2SR: ISC [2Fe-2S] regeneration | [2Fe-1S] desulfurated iron-sulfur cluster + IscS with bound sulfur + IscU scaffold protein -> 4 H+ + IscS sulfur acceptor protein + IscU with bound [2Fe-2S] cluster | cytosol | - | - | -
ICYSDS: ISC Cysteine desulfuration | L-Cysteine + IscS sulfur acceptor protein -> L-Alanine + IscS with bound sulfur | cytosol | - | WP_093112909.1 | -
I2FE2ST: ISC [2Fe-2S] Transfer | 4 H+ + IscU with bound [2Fe-2S] cluster -> [2Fe-2S] iron-sulfur cluster + IscU scaffold protein | cytosol | - | - | -
S2FE2SR: SUF [2Fe-2S] regeneration | [2Fe-1S] desulfurated iron-sulfur cluster + ATP + H2O + SufBCD scaffold complex + SufSE with bound sulfur -> ADP + 5 H+ + Phosphate + SufBCD with bound [2Fe-2S] cluster + SufSE sulfur acceptor complex | cytosol | - | WP_093111662.1 and WP_093111664.1 and WP_093111666.1 and WP_093111670.1 and WP_093112297.1 | -
S2FE2SS2: SUF [2Fe-2S] Synthesis II | ATP + Flavin adenine dinucleotide reduced + 2 Fe2+ + H2O + SufBCD with bound [2Fe-2S] cluster + 2 SufSE with bound sulfur -> ADP + Flavin adenine dinucleotide oxidized + 7 H+ + Phosphate + SufBCD with two bound [2Fe-2S] clusters + 2 SufSE sulfur acceptor complex | cytosol | - | - | -
S4FE4SR: SUF [4Fe-4S] Reduction | Flavin adenine dinucleotide reduced + 2 H+ + SufBCD with two bound [2Fe-2S] clusters -> Flavin adenine dinucleotide oxidized + SufBCD with bound [4Fe-4S] cluster | cytosol | - | WP_093111664.1 and WP_093111666.1 and WP_093111670.1 | -
S4FE4ST: SUF [4Fe-4S] Transfer | 4 H+ + SufBCD with bound [4Fe-4S] cluster -> [4Fe-4S] iron-sulfur cluster + SufBCD scaffold complex | cytosol | - | - | -
FESD1s: Iron-sulfur cluster damage (peroxide, spontaneous) | 2 [4Fe-4S] iron-sulfur cluster + 2 H+ + Hydrogen peroxide -> 2 [3Fe-4S] damaged iron-sulfur cluster + 2 Fe3+ + 2 H2O | cytosol | - | none (spontaneous) | -
FESR: Iron-sulfur cluster repair | [3Fe-4S] damaged iron-sulfur cluster + Fe2+ -> [4Fe-4S] iron-sulfur cluster | cytosol | - | WP_093110709.1 | -
SCYSDS: SUF Cysteine desulfuration | L-Cysteine + SufSE sulfur acceptor complex -> L-Alanine + SufSE with bound sulfur | cytosol | - | WP_093111662.1 and WP_093112297.1 | -
MOHMT: 3-methyl-2-oxobutanoate hydroxymethyltransferase | 3-Methyl-2-oxobutanoate + H2O + 5,10-Methylenetetrahydrofolate -> 2-Dehydropantoate + 5,6,7,8-Tetrahydrofolate | cytosol | 2.1.2.11 | WP_093112599.1 | -
DPR: 2-dehydropantoate 2-reductase | 2-Dehydropantoate + H+ + Nicotinamide adenine dinucleotide phosphate - reduced -> Nicotinamide adenine dinucleotide phosphate + (R)-Pantoate | cytosol | 1.1.1.169 | - | -
NADDP: NAD diphosphatase | H2O + Nicotinamide adenine dinucleotide -> AMP + 2 H+ + NMN | cytosol | 3.6.1.9 | WP_093112421.1 | -
NMNAT: Nicotinamide-nucleotide adenylyltransferase | ATP + H+ + NMN -> Nicotinamide adenine dinucleotide + Diphosphate | cytosol | 2.7.7.18 | WP_093111573.1 or WP_093111803.1 | -
NADK: NAD kinase | ATP + Nicotinamide adenine dinucleotide -> ADP + H+ + Nicotinamide adenine dinucleotide phosphate | cytosol | 2.7.1.23 | WP_093110614.1 | -
NADS1: NAD synthase (nh3) | ATP + Deamino-NAD+ + Ammonium -> AMP + H+ + Nicotinamide adenine dinucleotide + Diphosphate | cytosol | 6.3.1.5 | WP_093113861.1 | -
NNAM: Nicotinamidase | H2O + Nicotinamide -> Nicotinate + Ammonium | cytosol | 3.5.1.19 | WP_093112902.1 | -
NAMNPP: Nicotinic acid mononucleotide pyrophosphorylase | ATP + H2O + Nicotinate + 5-Phospho-alpha-D-ribose 1-diphosphate -> ADP + Nicotinate D-ribonucleotide + Phosphate + Diphosphate | cytosol | 6.3.4.21 | WP_093112901.1 | -
OCTNLL: Octanoate non-lipoylated apo domain ligase | ATP + H+ + Octanoate (n-C8:0) -> AMP + Octanoate (protein bound) + Diphosphate | cytosol | - | WP_093111150.1 | -
SUCBZS: O-succinylbenzoate-CoA synthase | 2-Succinyl-6-hydroxy-2,4-cyclohexadiene-1-carboxylate -> H2O + O-Succinylbenzoate | cytosol | 4.2.1.113 | - | -
SUCBZL: O-succinylbenzoate-CoA ligase | ATP + Coenzyme A + O-Succinylbenzoate -> AMP + Diphosphate + O-Succinylbenzoyl-CoA | cytosol | 6.2.1.26 | WP_093112486.1 | -
NPHS: Naphthoate synthase | O-Succinylbenzoyl-CoA -> Coenzyme A + 1,4-Dihydroxy-2-naphthoate | cytosol | 4.1.3.36 | WP_093112609.1 | -
TMK: Thiamine kinase | ATP + Thiamin -> ADP + H+ + Thiamin monophosphate | cytosol | 2.7.1.89 | - | -
TMPK: Thiamine-phosphate kinase | ATP + Thiamin monophosphate -> ADP + Thiamine diphosphate | cytosol | 2.7.4.16 | WP_093112299.1 | -